One subsystem of Gut microbiome atlas model msp_0870, a genome-scale metabolic model of unclassified Barnesiellaceae (metagenomic species pangenome msp_0870): 13 reactions.
The model file names no subsystems; reactions are grouped by the subsystem or pathway that their identifiers have in BiGG, VMH, KEGG or MetaCyc, so a group may be only a fragment of its pathway.

1. 5'-deoxy-5-fluorocytidine aminohydrolase, EC 3.5.4.5
   NH3 + Doxifluridine => H2O + H+ + 5'-Deoxy-5-fluorocytidine  (cytosol)

2. 5'-deoxy-5-fluorouridine:phosphate deoxy-alpha-D-ribosyltransferase, EC 2.4.2.4
   Phosphate + H+ + Doxifluridine <=> 5-FU + 5-Deoxyribose-1-phosphate  (cytosol)

3. 5-fluorouridine:phosphate alpha-D-ribosyltransferase, EC 2.4.2.3
   Ribose 1-phosphate + 5-FU <=> Phosphate + H+ + 5-Fluorouridine  (cytosol)

4. ATP:5-fluorouridine 5'-phosphotransferase, EC 2.7.1.48
   ATP + 5-Fluorouridine <=> ADP + 5-Fluorouridine monophosphate  (cytosol)

5. 5-fluorodeoxyuridine:phosphate deoxy-alpha-D-ribosyltransferase, EC 2.4.2.4
   deoxyribose-1-phosphate + 5-FU <=> Phosphate + H+ + Floxuridine  (cytosol)

6. ATP:5-fluorodeoxyuridine 5'-phosphotransferase, EC 2.7.1.21
   ATP + Floxuridine => ADP + 5-Fluorodeoxyuridine monophosphate  (cytosol)

7. 5-fluorouridine monophosphate:diphosphate, EC 2.4.2.10
   PRPP + 5-FU => PPi + 5-Fluorouridine monophosphate  (cytosol)

8. 6-thioinosine 5'-monophosphate:diphosphate, EC 2.4.2.8
   PRPP + Mercaptopurine <=> PPi + 6-Thioinosine 5'-monophosphate  (cytosol)

9. 6-thioinosine 5'-monophosphate:NAD+ oxidoreductase, EC 1.1.1.205
   H2O + NAD + 6-Thioinosine 5'-monophosphate <=> NADH + H+ + 6-Thioxanthine 5'-monophosphate  (cytosol)

10. 6-methylthiopurine 5'-monophosphate ribonucleotide:diphosphate, EC 2.4.2.8
   PRPP + 6-Methylmercaptopurine => PPi + 6-Methylthioinosine-5'-monophosphate  (cytosol)

11. 6-thioguanosine monophosphate:diphosphate, EC 2.4.2.8
   PRPP + Thioguanine <=> PPi + 6-Thioguanosine monophosphate  (cytosol)

12. 6-thioxanthine 5'-monophosphate:L-glutamine amido-ligase, EC 6.3.5.2
   PPi + AMP + L-Glutamate + H+ + 6-Thioguanosine monophosphate => H2O + ATP + L-Glutamine + 6-Thioxanthine 5'-monophosphate  (cytosol)

13. SN38 glucuronide glucuronosohydrolase, EC 3.2.1.31
   H2O + SN-38G => Glucuronate + SN-38  (cytosol)

Subsystem: Drug metabolism - other enzymes